Quinolate metabolism in Folsomia candida

Class: Secondary metabolite metabolism. Proteins placed by automatic annotation (unreviewed entries).

Member: aminocarboxymuconate-semialdehyde decarboxylase (EC 4.1.1.45). Genes: Fcan01_13755 (A0A226E2X2)
  (2Z,4Z)-2-amino-3-carboxymuconate 6-semialdehyde + H(+) = 2-aminomuconate 6-semialdehyde + CO2 [RHEA:16557]
